A KEGG organism pathway
Organism: Treponema paraluiscuniculi Cuniculi A (Prokaryotes > Bacteria > Spirochaetota > Treponema)
Projected from a reference pathway through KEGG orthologs, so not all of it need apply to this organism.

Reactions
* Adenylyl-[sulfur-carrier protein] => Thiocarboxy-[sulfur-carrier protein]. [Enzyme]-S-sulfanylcysteine + Adenylyl-[sulfur-carrier protein] + Reduced acceptor <=> AMP + Thiocarboxy-[sulfur-carrier protein] + [Enzyme]-cysteine + Acceptor (R07461, EC 2.8.1.4). Catalysed by tRNA uracil 4-sulfurtransferase: thiI (TPCCA_0559).
* Thiamine => Thiamin diphosphate. ATP + Thiamine <=> AMP + Thiamin diphosphate (R00619, EC 2.7.6.2). Catalysed by thiamine pyrophosphokinase: TPCCA_0518.
* Thiamin diphosphate => Thiamin triphosphate. Thiamin diphosphate + ADP <=> Thiamin triphosphate + AMP (R11319, EC 2.7.4.3). Catalysed by adenylate kinase: adk (TPCCA_0595).
* D-Glyceraldehyde 3-phosphate + Pyruvate => 1-Deoxy-D-xylulose 5-phosphate. Pyruvate + D-Glyceraldehyde 3-phosphate <=> 1-Deoxy-D-xylulose 5-phosphate + CO2 (R05636, EC 2.2.1.7). Catalysed by 1-deoxy-D-xylulose-5-phosphate synthase: dxs (TPCCA_0824).
* [Enzyme]-cysteine + L-Cysteine => [Enzyme]-S-sulfanylcysteine. [Enzyme]-cysteine + L-Cysteine <=> [Enzyme]-S-sulfanylcysteine + L-Alanine (R07460, EC 2.8.1.7). Catalysed by cysteine desulfurase: nifS (TPCCA_0863).

The pathway described above: Thiamine metabolism - Treponema paraluiscuniculi Cuniculi A
KEGG pathway tpl00730
Class: Metabolism > Metabolism of cofactors and vitamins
